Cell wall organisation > cutin and suberin > cuticular lipid formation > fatty acyl omega-hydroxylase (CYP86A)
Cucumis sativus, MapMan bin assignment (MapMan store resource 536)

Identifier: 21.9.1.1
Parent bin: Cell wall organisation > cutin and suberin > cuticular lipid formation

Genes assigned to this bin (2):
- csav3_1g036060
- csav3_6g000610
